Cell wall organisation > pectin > rhamnogalacturonan II > biosynthesis > 2-keto-3-deoxymanno-octulosonic acid (KDO) biosynthesis > CMP-KDO synthetase
Brassica rapa, MapMan bin assignment (PLAZA 5.0)

Identifier: 21.3.3.1.2.3
Parent bin: Cell wall organisation > pectin > rhamnogalacturonan II > biosynthesis > 2-keto-3-deoxymanno-octulosonic acid (KDO) biosynthesis

Genes assigned to this bin (2):
- BraA05t20769Z
- BraA08t32239Z
